5-methoxycarbonylmethyl-2-thiouridine-tRNA biosynthesis in Fusarium napiforme

Class: tRNA modification. Proteins placed by automatic annotation (unreviewed entries).

Member: molybdopterin-synthase adenylyltransferase (EC 2.7.7.80); molybdopterin synthase sulfurtransferase (EC 2.8.1.11). Genes: uba4 (FNAPI_3454, A0A8H5NDC4)
  [molybdopterin-synthase sulfur-carrier protein]-C-terminal Gly-Gly + ATP + H(+) = [molybdopterin-synthase sulfur-carrier protein]-C-terminal Gly-Gly-AMP + diphosphate [RHEA:43616]
  [molybdopterin-synthase sulfur-carrier protein]-C-terminal Gly-Gly-AMP + S-sulfanyl-L-cysteinyl-[cysteine desulfurase] + AH2 = [molybdopterin-synthase sulfur-carrier protein]-C-terminal-Gly-aminoethanethioate + L-cysteinyl-[cysteine desulfurase] + A + AMP + 2 H(+) [RHEA:48612]
Member: tRNA carboxymethyluridine synthase (EC 2.3.1.311). Genes: FNAPI_2833 (A0A8H5JZ99)
  uridine(34) in tRNA + acetyl-CoA + S-adenosyl-L-methionine + H2O = 5-(carboxymethyl)uridine(34) in tRNA + 5'-deoxyadenosine + L-methionine + CoA + 2 H(+) [RHEA:61020]
Other members. Genes: FNAPI_10021 (A0A8H5IRZ2), FNAPI_9240 (A0A8H5IXV2), NCS2 (FNAPI_4222, A0A8H5JSG5), NCS6 (FNAPI_1151, A0A8H5K310), FNAPI_13094 (A0A8H5MKD8), FNAPI_8590 (A0A8H5N010), URM1 (FNAPI_931, A0A8H5NHJ6), FNAPI_932 (A0A8H5NHS4)
